One carbon pool by folate - Flavobacterium gilvum
KEGG pathway fgl00670
Organism: Flavobacterium gilvum (Prokaryotes > Bacteria > Bacteroidota > Flavobacterium)
Genes are placed on KEGG's reference pathway by orthology. The organism may not use every step.
Class: Metabolism > Metabolism of cofactors and vitamins

Cysteine biosynthesis, homocysteine + serine => cysteine (module M00338, complete in this genome)
Step 1: L-Serine + L-Homocysteine => L-Cystathionine. L-Serine + L-Homocysteine <=> L-Cystathionine + H2O (R01290, EC 4.2.1.22). Catalysed by cystathionine beta-synthase: EM308_07955, EM308_13855.
Step 2: L-Cystathionine => L-Cysteine. L-Cystathionine + H2O <=> L-Cysteine + Ammonia + 2-Oxobutanoate (R01001, EC 4.4.1.1). Catalysed by cystathionine gamma-lyase: EM308_03355.

Methionine degradation (module M00035, partly present)
Step 1: L-Methionine => S-Adenosyl-L-methionine. Orthophosphate + Diphosphate + S-Adenosyl-L-methionine <=> ATP + L-Methionine + H2O (R00177, EC 2.5.1.6). Catalysed by S-adenosylmethionine synthetase: EM308_01865.
Step 2: S-Adenosyl-L-methionine => S-Adenosyl-L-homocysteine. Reaction R04858. No gene is listed for this step.
Step 3: S-Adenosyl-L-homocysteine => L-Homocysteine. S-Adenosyl-L-homocysteine + H2O <=> Adenosine + L-Homocysteine (R00192, EC 3.13.2.1). Catalysed by adenosylhomocysteinase: EM308_06060.
Step 4: L-Serine + L-Homocysteine => L-Cystathionine. Reaction R01290 (EM308_07955, EM308_13855), as in step 1 of module M00338.

C1-unit interconversion, prokaryotes (module M00140, partly present)
Step 1: Tetrahydrofolate <=> 5,10-Methylenetetrahydrofolate. 5,10-Methylenetetrahydrofolate + Glycine + H2O <=> Tetrahydrofolate + L-Serine (R00945, EC 2.1.2.1). Catalysed by glycine hydroxymethyltransferase: glyA (EM308_14655).
Step 2: 5,10-Methylenetetrahydrofolate <=> 5,10-Methenyltetrahydrofolate. 5,10-Methylenetetrahydrofolate + NADP+ <=> 5,10-Methenyltetrahydrofolate + NADPH (R01220, EC 1.5.1.5). Catalysed by methylenetetrahydrofolate dehydrogenase (NADP+) / methenyltetrahydrofolate cyclohydrolase: EM308_00240.
Step 3: 5,10-Methenyltetrahydrofolate <=> 10-Formyltetrahydrofolate. 5,10-Methenyltetrahydrofolate + H2O <=> 10-Formyltetrahydrofolate + H+ (R01655, EC 3.5.4.9). Catalysed by methylenetetrahydrofolate dehydrogenase (NADP+) / methenyltetrahydrofolate cyclohydrolase: EM308_00240.
Step 4: 10-Formyltetrahydrofolate <=> Tetrahydrofolate. Reaction R00943. No gene is listed for this step.

Further reactions
- 5-Methyltetrahydrofolate <=> Tetrahydrofolate. 5-Methyltetrahydrofolate + L-Homocysteine <=> Tetrahydrofolate + L-Methionine (R00946, EC 2.1.1.13). Catalysed by 5-methyltetrahydrofolate--homocysteine methyltransferase: EM308_01775.
- Tetrahydrofolate <=> 5,10-Methylenetetrahydrofolate. [Protein]-S8-aminomethyldihydrolipoyllysine + Tetrahydrofolate <=> Dihydrolipoylprotein + 5,10-Methylenetetrahydrofolate + Ammonia (R04125, EC 2.1.2.10). Catalysed by glycine cleavage system T protein (aminomethyltransferase): EM308_13835.
- 5,10-Methylenetetrahydrofolate <=> Dihydrofolate. dUMP + 5,10-Methylenetetrahydrofolate <=> Dihydrofolate + dTMP (R02101, EC 2.1.1.45). Catalysed by thymidylate synthase: EM308_01965, EM308_04165, EM308_08480.
- Dihydrofolate <=> Tetrahydrofolate. Tetrahydrofolate + NAD+ <=> Dihydrofolate + NADH + H+ (R00936, EC 1.5.1.3). Catalysed by dihydrofolate reductase: EM308_01950.
- Dihydrofolate <=> Tetrahydrofolate. Tetrahydrofolate + NADP+ <=> Dihydrofolate + NADPH + H+ (R00939, EC 1.5.1.3). Catalysed by dihydrofolate reductase: EM308_01950.
- 5,10-Methylenetetrahydrofolate => 5-Methyltetrahydrofolate. 5-Methyltetrahydrofolate + NAD+ <=> 5,10-Methylenetetrahydrofolate + NADH + H+ (R07168, EC 1.5.1.54). Catalysed by methylenetetrahydrofolate reductase (NADH): EM308_01765.
- 5,10-Methenyltetrahydrofolate => Folinic acid. Folinic acid <=> 5,10-Methenyltetrahydrofolate + H2O (R02300, EC 2.1.2.10). Catalysed by glycine cleavage system T protein (aminomethyltransferase): EM308_13835.
- Folinic acid => 5,10-Methenyltetrahydrofolate. ATP + Folinic acid + H+ <=> ADP + Orthophosphate + 5,10-Methenyltetrahydrofolate (R02301, EC 6.3.3.2). Catalysed by 5-formyltetrahydrofolate cyclo-ligase: EM308_03300.
- 5,10-Methenyltetrahydrofolate => Tetrahydrofolate. 5'-Phosphoribosylglycinamide + 5,10-Methenyltetrahydrofolate + H2O <=> 5'-Phosphoribosyl-N-formylglycinamide + Tetrahydrofolate (R04326, EC 2.1.2.2). Catalysed by phosphoribosylglycinamide formyltransferase 1: EM308_02985.
- 10-Formyltetrahydrofolate => Tetrahydrofolate. 10-Formyltetrahydrofolate + H2O <=> Formate + Tetrahydrofolate (R00944, EC 3.5.1.10). Catalysed by formyltetrahydrofolate deformylase: EM308_08935.
- 10-Formyltetrahydrofolate <=> Tetrahydrofolate. 10-Formyltetrahydrofolate + 5'-Phosphoribosylglycinamide <=> Tetrahydrofolate + 5'-Phosphoribosyl-N-formylglycinamide (R04325, EC 2.1.2.2). Catalysed by phosphoribosylglycinamide formyltransferase 1: EM308_02985.
- 10-Formyltetrahydrofolate <=> Tetrahydrofolate. 10-Formyltetrahydrofolate + 1-(5'-Phosphoribosyl)-5-amino-4-imidazolecarboxamide <=> Tetrahydrofolate + 1-(5'-Phosphoribosyl)-5-formamido-4-imidazolecarboxamide (R04560, EC 2.1.2.3). Catalysed by phosphoribosylaminoimidazolecarboxamide formyltransferase / IMP cyclohydrolase: EM308_01895.
- Folate => Tetrahydrofolate. Tetrahydrofolate + 2 NAD+ <=> Folate + 2 NADH + 2 H+ (R00937, EC 1.5.1.3). Catalysed by dihydrofolate reductase: EM308_01950.
- Folate => Tetrahydrofolate. Tetrahydrofolate + 2 NADP+ <=> Folate + 2 NADPH + 2 H+ (R00940, EC 1.5.1.3). Catalysed by dihydrofolate reductase: EM308_01950.
- Folate <=> Dihydrofolate. Dihydrofolate + NAD+ <=> Folate + NADH + H+ (R02235, EC 1.5.1.3). Catalysed by dihydrofolate reductase: EM308_01950.
- Folate <=> Dihydrofolate. Dihydrofolate + NADP+ <=> Folate + NADPH + H+ (R02236, EC 1.5.1.3). Catalysed by dihydrofolate reductase: EM308_01950.

Other genes on the map
- EM308_01225: glycine dehydrogenase (aminomethyl-transferring) [K00281; EC 1.4.4.2]
- EM308_10000: dihydrolipoyl dehydrogenase [K00382; EC 1.8.1.4]
- EM308_11100: dihydrolipoyl dehydrogenase [K00382; EC 1.8.1.4]
- EM308_06415: glycine cleavage system protein H [K02437]

Modules complete in this genome
- Cysteine biosynthesis, homocysteine + serine => cysteine (M00338)
- Glycine cleavage system (M00621)
